Protoporphyrin-IX biosynthesis in Heterobasidion irregulare TC 32-1

Class: Porphyrin-containing compound metabolism. Proteins placed by automatic annotation (unreviewed entries).

Sub-pathway: 5-aminolevulinate from glycine
Step 1 of 1: 5-aminolevulinate synthase (EC 2.3.1.37). Genes: HETIRDRAFT_381754 (W4KGY6)
  succinyl-CoA + glycine + H(+) = 5-aminolevulinate + CO2 + CoA [RHEA:12921]

Sub-pathway: coproporphyrinogen-III from 5-aminolevulinate
Step 1 of 4: porphobilinogen synthase (EC 4.2.1.24). Genes: HETIRDRAFT_380498 (W4KKE2)
  2 5-aminolevulinate = porphobilinogen + 2 H2O + H(+) [RHEA:24064]
Step 4 of 4: uroporphyrinogen decarboxylase (EC 4.1.1.37). Genes: HETIRDRAFT_381980 (W4KGK8)
  uroporphyrinogen III + 4 H(+) = coproporphyrinogen III + 4 CO2 [RHEA:19865]

Sub-pathway: protoporphyrin-IX from protoporphyrinogen-IX
Step 1 of 1: protoporphyrinogen oxidase (EC 1.3.3.4). Genes: HETIRDRAFT_479021 (W4JYF8)
  protoporphyrinogen IX + 3 O2 = protoporphyrin IX + 3 H2O2 [RHEA:25576]

Not placed at a step:
Other members. Genes: HETIRDRAFT_322098 (W4K3A6), HETIRDRAFT_409772 (W4KA89)
